Lipopolysaccharide biosynthesis in Geobacter anodireducens

Class: Bacterial outer membrane biogenesis. Proteins placed by automatic annotation (unreviewed entries).

Member: 3-deoxy-8-phosphooctulonate synthase (EC 2.5.1.55). Genes: kdsA (SE37_05155, A0A0C1TRZ1)
  D-arabinose 5-phosphate + phosphoenolpyruvate + H2O = 3-deoxy-alpha-D-manno-2-octulosonate-8-phosphate + phosphate [RHEA:14053]
